Organism: Corynebacterium auriscanis. Proteins placed by automatic annotation (unreviewed entries).

Member: D-alanine--D-alanine ligase (EC 6.3.2.4). Genes: ddl (MA47_07815, A0A0A2DNE0)
  2 D-alanine + ATP = D-alanyl-D-alanine + ADP + phosphate + H(+) [RHEA:11224]
Member: glutamate racemase (EC 5.1.1.3). Genes: murI (MA47_09180, A0A0A2DJY4)
  L-glutamate = D-glutamate [RHEA:12813]
Member: UDP-N-acetylmuramoyl-L-alanine--D-glutamate ligase (EC 6.3.2.9). Genes: murD (MA47_03470, A0A0A2DN30)
  UDP-N-acetyl-alpha-D-muramoyl-L-alanine + D-glutamate + ATP = UDP-N-acetyl-alpha-D-muramoyl-L-alanyl-D-glutamate + ADP + phosphate + H(+) [RHEA:16429]
Member: UDP-N-acetylmuramoyl-L-alanyl-D-glutamate--2,6-diaminopimelate ligase (EC 6.3.2.13). Genes: murE (MA47_03485, A0A0A2DJ05)
  UDP-N-acetyl-alpha-D-muramoyl-L-alanyl-D-glutamate + meso-2,6-diaminopimelate + ATP = UDP-N-acetyl-alpha-D-muramoyl-L-alanyl-gamma-D-glutamyl-meso-2,6-diaminopimelate + ADP + phosphate + H(+) [RHEA:23676]
Member: UDP-N-acetylmuramoyl-tripeptide--D-alanyl-D-alanine ligase (EC 6.3.2.10). Genes: murF (MA47_03480, A0A0A2DMM5)
  D-alanyl-D-alanine + UDP-N-acetyl-alpha-D-muramoyl-L-alanyl-gamma-D-glutamyl-meso-2,6-diaminopimelate + ATP = UDP-N-acetyl-alpha-D-muramoyl-L-alanyl-gamma-D-glutamyl-meso-2,6-diaminopimeloyl-D-alanyl-D-alanine + ADP + phosphate + H(+) [RHEA:28374]
Member: phospho-N-acetylmuramoyl-pentapeptide-transferase (EC 2.7.8.13). Genes: mraY (MA47_03475, A0A0A2DJ27)
  UDP-N-acetyl-alpha-D-muramoyl-L-alanyl-gamma-D-glutamyl-meso-2,6-diaminopimeloyl-D-alanyl-D-alanine + di-trans,octa-cis-undecaprenyl phosphate = di-trans,octa-cis-undecaprenyl diphospho-N-acetyl-alpha-D-muramoyl-L-alanyl-D-glutamyl-meso-2,6-diaminopimeloyl-D-alanyl-D-alanine + UMP [RHEA:28386]
Other members. Genes: MA47_06365 (A0A0A2DHC3)

Pathway: peptidoglycan biosynthesis (cell wall biogenesis) in Corynebacterium auriscanis.
